Pyrimidine biosynthesis in Caldibacillus thermoamylovorans SSBM

Genome GCF_003096215.1 (Bacilli); 9 of 10 orthologous groups present.

- PyrB, Asparta (COG0540; Hte carbamoyltransferase, catalytic subunit): CQJ30_RS07940 (WP_108897903.1, 311 aa)
- AllB, Dihydroorotase (COG0044; EC 3.5.2.3): CQJ30_RS07945 (WP_108897904.1, 430 aa)
  (S)-dihydroorotate + H2O = N-carbamoyl-L-aspartate + H(+)
- PyrD, Dihydroorotate dehydrogenase (COG0167; EC 1.3.5.2): CQJ30_RS07965 (WP_108897908.1, 312 aa)
  (S)-dihydroorotate + a quinone = orotate + a quinol
- PyrE, Orotate phosphoribosyltransferase (COG0461; EC 2.4.2.10): CQJ30_RS07975 (WP_227138721.1, 209 aa)
  orotidine 5'-phosphate + diphosphate = orotate + 5-phospho-alpha-D-ribose 1-diphosphate
- PyrF, Orotidine-5'-phosphate decarboxylase (COG0284; EC 4.1.1.23): CQJ30_RS07970 (WP_108897909.1, 237 aa)
  orotidine 5'-phosphate + H(+) = UMP + CO2
- Adk, Adenylate kinase (COG0563; EC 2.7.4.3): CQJ30_RS00805 (WP_108897225.1, 216 aa)
  AMP + ATP = 2 ADP
- PyrH, Uridylate kinase (COG0528; EC 2.7.4.22): CQJ30_RS08410 (WP_034769812.1, 240 aa)
  UMP + ATP = UDP + ADP
- Ndk, Nucleoside diphosphate kinase (COG0105; EC 2.7.4.6): CQJ30_RS11375 (WP_034770641.1, 148 aa)
  (1) a ribonucleoside 5'-diphosphate + ATP = a ribonucleoside 5'-triphosphate + ADP. (2) a 2'-deoxyribonucleoside 5'-diphosphate + ATP = a 2'-deoxyribonucleoside 5'-triphosphate + ADP
- PyrG, CTP synthase (UTP-ammonia lyase) (COG0504; EC 6.3.4.2): CQJ30_RS18325 (WP_034773256.1, 535 aa)
  UTP + L-glutamine + ATP + H2O = CTP + L-glutamate + ADP + phosphate + 2 H(+)
Not found in this genome: PyrC (COG0418)
